Organism: Bos taurus

Inferred computationally, by protein orthology, from the curated human pathway; names of forms and residue numbers follow that pathway's proteins.

Steps in order:

Reaction 1: ODC dimerizes
2 PXLP-K69-ODC1 -> PXLP-K69-ODC1 dimer
Compartment: cytosol
Catalysed by: PXLP-K69-ODC1, ornithine decarboxylase activator activity
Inhibitors (-): ODC:OAZ complex
Where:
  PXLP-K69-ODC1: with N6-pyridoxal phosphate-L-lysine at 69
  PXLP-K69-ODC1 dimer = complex of 2 PXLP-K69-ODC1
  ODC:OAZ complex = complex of PXLP-K69-ODC1, OAZ
  OAZ = any of OAZ1, OAZ2, A0A3Q1LX71
PMID: 10623504
Leads to: step 2

Reaction 2: ornithine => putrescine + CO2
L-Orn + H+ -> Putrescine + CO2
Compartment: cytosol
Catalysed by: PXLP-K69-ODC1 dimer, ornithine decarboxylase activity (EC 4.1.1.17)
Where:
  L-Orn = L-ornithinium(1+)
  Putrescine = 1,4-butanediammonium
PMID: 17407445, 10623504
Leads to: step 4

Reaction 3: S-Adenosyl methionine <=> Decarboxylated-Adenosyl methionine + CO2
H+ + SAM -> SAM + CO2
Compartment: cytosol
Catalysed by: AMD1(1-67), adenosylmethionine decarboxylase activity (EC 4.1.1.50)
Where:
  SAM = S-adenosyl-L-methionine zwitterion
PMID: 10029540, 11583147
Follows, from another pathway: MAT1A multimers transfer Ado from ATP to L-Met
Leads to: step 4, step 5

Reaction 4: Putrescine + dc-Adenosyl methionine => Spermidine + 5'-methylthioadenosine
Putrescine + SAM -> MTAD + SPM + H+
Compartment: cytosol
Catalysed by: SRM, spermidine synthase activity (EC 2.5.1.16)
Where:
  MTAD = 5'-S-methyl-5'-thioadenosine
  SPM = spermidine(3+)
PMID: 2069720, 17585781
Follows, from another pathway: agmatine + H2O => urea + putrescine
Leads to: step 5
Leads on, in another pathway, to: MTA is cleaved and phosphorylated; Spermidine => N-acetylated spermidine

Reaction 5: dc-Adenosyl methionine + Spermidine => Spermine + 5'-methylthioadenosine
SPM + SAM -> MTAD + SPN + H+
Compartment: cytosol
Catalysed by: SMS, spermine synthase activity (EC 2.5.1.22)
Where:
  SPN = spermine(4+)
PMID: 18367445, 7546290
Leads on, in another pathway, to: MTA is cleaved and phosphorylated; Spermine => N-acetylated spermine

Members (sub-pathways included) (45): A0A3Q1LX71, ADRM1, AGMAT, AMD1, AZIN1, AZIN2, NQO1, OAZ1, OAZ2, ODC1, PAOX, PSMA1, PSMA2, PSMA3, PSMA4, PSMA5, PSMA6, PSMA7, PSMB1, PSMB2, PSMB3, PSMB4, PSMB5, PSMB6, PSMB7, PSMC1, PSMC2, PSMC3, PSMC4, PSMC5, PSMC6, PSMD1, PSMD11, PSMD12, PSMD13, PSMD14, PSMD2, PSMD3, PSMD6, PSMD7, PSMD8, SAT1, SMOX, SMS, SRM

These steps make up the pathway: Metabolism of polyamines
Reactome R-BTA-351202; GO: polyamine metabolic process (GO:0006595)

Parent pathway: Amino acid and derivative metabolism
Contains the pathways:
- Interconversion of polyamines
- Regulation of ornithine decarboxylase (ODC)
- Agmatine biosynthesis

PMID: 12686127, 15784477, 11564948